SPRED3
Organism: Homo sapiens
Evidence: text mining, prediction, high-throughput screens or automatic expansion of pathway diagrams; not curated as such by hand
Identifier: Q2MJR0
Protein name: Sprouty-related, EVH1 domain-containing protein 3

Text-mined or predicted regulation:
Transcription factors without a cited paper, each regulates transcription of SPRED3: EGR1, FOXA1, GATA3, HNF4A [PAZAR, DoRothEA confidence D]

Intercellular roles and location: intracellular, plasma membrane, transmembrane